MapMan bin: Chromatin organisation > nucleosome remodeling > other chromatin remodeling activities > Rad5/16-like group > chromatin remodeling factor (Rad5-like)
Species: Tarenaya hassleriana
Database: MapMan bin assignment (PLAZA 5.0)
Identifier: 12.4.8.3.2
Parent bin: Chromatin organisation > nucleosome remodeling > other chromatin remodeling activities > Rad5/16-like group

Genes assigned to this bin (2):
- THA.LOC104800996
- THA.LOC104801007
